Pathway: Non-homologous end-joining - Dalotia coriaria (greenhouse rove beetle)
KEGG pathway dcor03450
Organism: Dalotia coriaria (greenhouse rove beetle) (Eukaryotes > Animals > Insects > Coleoptera)
The steps and any description are KEGG's general ones. This genome's genes are matched to them by orthology.
Only part of this genome's gene assignments is listed here.
Class: Genetic Information Processing > Replication and repair

Nonhomologous end joining (NHEJ) eliminates DNA double-strand breaks (DSBs) by direct ligation. NHEJ involves binding of the KU heterodimer to double-stranded DNA ends, recruitment of DNA-PKcs (MRX complex in yeast), processing of ends, and recruitment of the DNA ligase IV (LIG4)-XRCC4 complex, which brings about ligation. A recent study shows that bacteria accomplish NHEJ using just two proteins (Ku and DNA ligase), whereas eukaryotes require many factors. NHEJ repairs DSBs at all stages of the cell cycle, bringing about the ligation of two DNA DSBs without the need for sequence homology, and so is error-prone.

Genes
  Fen1 (135798293): (RefSeq) flap endonuclease 1 [K04799; EC 3.1.-.-]
